L-valine biosynthesis in Enterococcus ureilyticus

Class: Amino-acid biosynthesis. Proteins placed by automatic annotation (unreviewed entries).

Sub-pathway: L-valine from pyruvate
Step 1 of 4: acetolactate synthase (EC 2.2.1.6). Genes: BCR24_14080 (A0A1E5HDF4), BCR24_14075 (A0A1E5HDF5)
  2 pyruvate + H(+) = (2S)-2-acetolactate + CO2 [RHEA:25249]
Step 2 of 4: ketol-acid reductoisomerase (NADP(+)) (EC 1.1.1.86); ketol-acid reductoisomerase [NAD(P)(+)] (EC 1.1.1.383). Genes: ilvC (BCR24_14085, A0A1E5HEC4)
  (2R)-2,3-dihydroxy-3-methylbutanoate + NADP(+) = (2S)-2-acetolactate + NADPH + H(+) [RHEA:22068]
  (2R,3R)-2,3-dihydroxy-3-methylpentanoate + NADP(+) = (S)-2-ethyl-2-hydroxy-3-oxobutanoate + NADPH + H(+) [RHEA:13493]
Step 3 of 4: dihydroxy-acid dehydratase (EC 4.2.1.9). Genes: ilvD (BCR24_14070, A0A1E5HDF1)
  (2R,3R)-2,3-dihydroxy-3-methylpentanoate = (S)-3-methyl-2-oxopentanoate + H2O [RHEA:27694]
  (2R)-2,3-dihydroxy-3-methylbutanoate = 3-methyl-2-oxobutanoate + H2O [RHEA:24809]
Step 4 of 4: branched-chain-amino-acid transaminase (EC 2.6.1.42). Genes: BCR24_05430 (A0A1E5H9V7)
  L-isoleucine + 2-oxoglutarate = (S)-3-methyl-2-oxopentanoate + L-glutamate [RHEA:24801]
  L-valine + 2-oxoglutarate = 3-methyl-2-oxobutanoate + L-glutamate [RHEA:24813]
  L-leucine + 2-oxoglutarate = 4-methyl-2-oxopentanoate + L-glutamate [RHEA:18321]
